Organism: Streptomyces arboris. Proteins placed by automatic annotation (unreviewed entries).

Sub-pathway: (S)-dihydroorotate from bicarbonate
Step 1 of 3: carbamoyl-phosphate synthase (glutamine-hydrolyzing) (EC 6.3.5.5); glutaminase (EC 3.5.1.2). Genes: carA (F5983_37695, A0A5N5ECA7)
  hydrogencarbonate + L-glutamine + 2 ATP + H2O = carbamoyl phosphate + L-glutamate + 2 ADP + phosphate + 2 H(+) [RHEA:18633]
  L-glutamine + H2O = L-glutamate + NH4(+) [RHEA:15889]
Step 1 of 3: carbamoyl-phosphate synthase (glutamine-hydrolyzing) (EC 6.3.5.5); carbamoyl-phosphate synthase (ammonia) (EC 6.3.4.16). Genes: carB (F5983_37690, A0A5N5EFX5)
  hydrogencarbonate + L-glutamine + 2 ATP + H2O = carbamoyl phosphate + L-glutamate + 2 ADP + phosphate + 2 H(+) [RHEA:18633]
  hydrogencarbonate + NH4(+) + 2 ATP = carbamoyl phosphate + 2 ADP + phosphate + 2 H(+) [RHEA:18029]
Step 2 of 3: aspartate carbamoyltransferase (EC 2.1.3.2). Genes: pyrB (F5983_20095, A0A5N5EJK1)
  carbamoyl phosphate + L-aspartate = N-carbamoyl-L-aspartate + phosphate + H(+) [RHEA:20013]
Step 3 of 3: dihydroorotase (EC 3.5.2.3). Genes: pyrC (F5983_20100, A0A5N5EIV6)
  (S)-dihydroorotate + H2O = N-carbamoyl-L-aspartate + H(+) [RHEA:24296]

Sub-pathway: orotate from (S)-dihydroorotate (quinone route)
Step 1 of 1: dihydroorotate dehydrogenase (quinone) (EC 1.3.5.2). Genes: pyrD (F5983_24825, A0A5N5EM81)
  (S)-dihydroorotate + a quinone = orotate + a quinol [RHEA:30187]

Sub-pathway: UMP from orotate
Step 1 of 2: orotate phosphoribosyltransferase (EC 2.4.2.10). Genes: pyrE (F5983_23360, A0A5N5EGX9)
  orotidine 5'-phosphate + diphosphate = orotate + 5-phospho-alpha-D-ribose 1-diphosphate [RHEA:10380]
Step 2 of 2: orotidine-5'-phosphate decarboxylase (EC 4.1.1.23). Genes: pyrF (F5983_24830, A0A5N5EHR9)
  orotidine 5'-phosphate + H(+) = UMP + CO2 [RHEA:11596]

Pathway: UMP biosynthesis via de novo pathway (pyrimidine metabolism) in Streptomyces arboris.
